Tetrahydrofolate biosynthesis in Microcebus murinus

Class: Cofactor biosynthesis. Proteins placed by automatic annotation (unreviewed entries).

Sub-pathway: 5,6,7,8-tetrahydrofolate from 7,8-dihydrofolate
Step 1 of 1: dihydrofolate reductase (EC 1.5.1.3). Genes: LOC105876421 (A0A8B7GHH5), ENSMICG00000006164.3 (A0A8C5XRF4)
  (6S)-5,6,7,8-tetrahydrofolate + NADP(+) = 7,8-dihydrofolate + NADPH + H(+) [RHEA:15009]
